Gibberellin biosynthesis II (early C-3 hydroxylation)

Organism: Dioscorea rotundata
Source: Plant Reactome R-DRO-1119377; GO: gibberellin biosynthetic process (GO:0009686)

Inferred computationally, by protein orthology, from the curated rice pathway; names of forms and residue numbers follow that pathway's proteins.

Part of: Hormone signaling, transport, and metabolism

Steps in order:

1. GA14+O2+alpha-ketoglutarate->GA37+CO2+succinate
Inputs: GA14 + O2 + 2OG
Outputs: GA37 + CO2 + SUCCA
Compartment: cytosol
Where:
  GA14 = gibberellin A14
  2OG = 2-oxoglutarate(2-)
  GA37 = gibberellin A37
  SUCCA = succinate(2-)
Followed by: step 2

2. GA37+alpha-ketoglutarate+O2->GA36+succinate+CO2+H2O
Inputs: GA37 + 2OG + O2
Outputs: GA36 + SUCCA + CO2 + H2O
Compartment: cytosol
Where:
  GA36 = gibberellin A36
Followed by: step 3

3. GA36+O2+alpha-ketoglutarate->GA4+succinate+CO2
Inputs: GA36 + O2 + 2OG
Outputs: GA4 + SUCCA + CO2
Compartment: cytosol
Where:
  GA4 = gibberellin A4